Organism: Oryza brachyantha
Source: MapMan bin assignment (PLAZA 5.0)

Activity (9):
- LOC107304454 (uncharacterized LOC107304454)
- OB01G16630
- OB01G38670
- OB04G24490
- OB05G16240
- OB05G16270
- OB05G16280
- OB05G31200
- OB08G28930

Activity (19):
OB04G23190, OB05G30260, LOC102717141, OB05G30250, OB05G33210, OB01G40220, OB01G26930, OB03G37410, OB02G44820, OB07G14610, LOC121053854, OB02G19540, OB10G22020, LOC102716505, OB04G26710, OB02G22870, OB01G11840, OB01G40920, OB03G21480

Activity (3):
LOC102699805, OB08G25730, LOC102716901

Phytosulfokine activity (12):
LOC102706293, LOC102706698, LOC102714078, LOC102720115, OB02G11050, OB03G36720, OB04G36150, OB04G36190, OB07G10560, OB07G11360, OB11G23000, OB12G12940

Activity (8):
LOC102717570 OB03G29500 OB03G29510 OB03G29520 OB06G34820 OB09G19640 OB11G16000 OB12G26480

Activity (6):
- LOC121053557 (protein CASPARIAN STRIP INTEGRITY FACTOR 1-like)
- OB03G17950
- OB05G14560
- OB07G21110
- LOC102718592 (protein CASPARIAN STRIP INTEGRITY FACTOR 1-like)
- OB01G20270

Activity (4):
LOC102716436, OB04G19430, OB04G37290, OB09G13680

Activity (14):
OB09G13100 OB05G23330 OB05G32220 OB08G20500 LOC102705393 OB01G14970 OB01G14990 OB05G10740 OB09G13130 OB05G23320 OB01G27750 OB05G14930 OB01G45710 OB09G13110

Activity (3):
- LOC102702515 (leucine-rich repeat receptor protein kinase MSP1)
- LOC102717479 (TPD1 protein homolog 1A-like)
- OB02G16490

Activity (12):
LOC102706000 LOC102707811 LOC102722738 LOC107304118 OB02G30220 OB04G11210 OB04G23700 OB05G14500 OB06G27390 OB08G26120 OB09G20570 OB12G17610

MapMan bin: Phytohormone action > signalling peptides > NCRP (non-cysteine-rich-peptide) category
Identifier: 11.10.1
Parent bin: Phytohormone action > signalling peptides
Child terms with annotated genes: Phytohormone action > signalling peptides > NCRP (non-cysteine-rich-peptide) category > PIP/PIPL-peptide activity (9); Phytohormone action > signalling peptides > NCRP (non-cysteine-rich-peptide) category > CLE-peptide activity (19); Phytohormone action > signalling peptides > NCRP (non-cysteine-rich-peptide) category > PNP-peptide activity (3); Phytohormone action > signalling peptides > NCRP (non-cysteine-rich-peptide) category > phytosulfokine activity (12); Phytohormone action > signalling peptides > NCRP (non-cysteine-rich-peptide) category > CEP-peptide activity (8); Phytohormone action > signalling peptides > NCRP (non-cysteine-rich-peptide) category > CIF-peptide activity (6); Phytohormone action > signalling peptides > NCRP (non-cysteine-rich-peptide) category > IDL-peptide activity (4); Phytohormone action > signalling peptides > NCRP (non-cysteine-rich-peptide) category > DVL/ROT-peptide activity (14); Phytohormone action > signalling peptides > NCRP (non-cysteine-rich-peptide) category > TDL-peptide activity (3); Phytohormone action > signalling peptides > NCRP (non-cysteine-rich-peptide) category > GLV/RGF/CLEL-peptide activity (12)
